Cytoskeleton organisation > actin and tubulin folding > Prefoldin co-chaperone complex > component PFD3
Ceratophyllum demersum, MapMan bin assignment (PLAZA 5.0)

Identifier: 20.3.2.3
Parent bin: Cytoskeleton organisation > actin and tubulin folding > Prefoldin co-chaperone complex

Genes assigned to this bin (2):
- CDE01G0033
- CDE12G0495
